One subsystem of AGORA2 Barnesiella intestinihominis ERR2221140, a genome-scale metabolic model of Barnesiella intestinihominis ERR2221140, version 2.01: 19 reactions and 5 genes.

1. Chorismate pyruvate lyase, EC 4.1.3.40
   chorismate → 4-hydroxybenzoate + Pyruvate  (cytosol)
   MetaNetX MNXR1161

2. Hydroxybenzoate octaprenyltransferase, EC 2.5.1.39
   4-hydroxybenzoate + all-trans-Octaprenyl diphosphate → 3-Octaprenyl-4-hydroxybenzoate + Diphosphate  (cytosol)
   MetaNetX MNXR55621

3. Octaprenyl-hydroxybenzoate decarboxylase, EC 4.1.1.-
   3-Octaprenyl-4-hydroxybenzoate + proton → 2-Octaprenylphenol + Carbon dioxide  (cytosol)
   MetaNetX MNXR3978

4. 2-Octaprenylphenol hydroxylase (anaerobic)
   2-Octaprenylphenol + 2 ATP + 3 Water + Nicotinamide adenine dinucleotide → 2-Octaprenyl-6-hydroxyphenol + 2 ADP + 3 proton + Nicotinamide adenine dinucleotide - reduced + 2 hydrogenphosphate  (cytosol)
   MetaNetX MNXR3981

5. 2-octaprenyl-6-hydroxyphenol methylase, EC 2.1.1.222, 2.1.1.64
   2-Octaprenyl-6-hydroxyphenol + S-Adenosyl-L-methionine → 2-Octaprenyl-6-methoxyphenol + S-Adenosyl-L-homocysteine + proton  (cytosol)
   MetaNetX MNXR3953

6. 2-octaprenyl-6-methoxyphenol hydroxylase (anaerobic), EC 1.14.13.-
   2-Octaprenyl-6-methoxyphenol + 2 ATP + 3 Water + Nicotinamide adenine dinucleotide → 2-Octaprenyl-6-methoxy-1,4-benzoquinol + 2 ADP + 3 proton + Nicotinamide adenine dinucleotide - reduced + 2 hydrogenphosphate  (cytosol)

7. 2-Octaprenyl-6-methoxy-benzoquinol methylase, EC 2.1.1.201
   2-Octaprenyl-6-methoxy-1,4-benzoquinol + S-Adenosyl-L-methionine → 2-Octaprenyl-3-methyl-6-methoxy- 1,4-benzoquinol + S-Adenosyl-L-homocysteine + proton  (cytosol)
   MetaNetX MNXR69584

8. 2-Octaprenyl-3-methyl-6-methoxy-1,4-benzoquinol hydroxylase (anaerobic), EC 1.14.13.-
   2-Octaprenyl-3-methyl-6-methoxy- 1,4-benzoquinol + 2 ATP + 3 Water + Nicotinamide adenine dinucleotide → 2-Octaprenyl-3-methyl-5-hydroxy-6-methoxy-1,4-benzoquinol + 2 ADP + 3 proton + Nicotinamide adenine dinucleotide - reduced + 2 hydrogenphosphate  (cytosol)
   MetaNetX MNXR69587

9. 3-Dimethylubiquinonol 3-methyltransferase, EC 2.1.1.64
   2-Octaprenyl-3-methyl-5-hydroxy-6-methoxy-1,4-benzoquinol + S-Adenosyl-L-methionine → S-Adenosyl-L-homocysteine + proton + Ubiquinol-8  (cytosol)
   MetaNetX MNXR1632

10. S-adenosylmethione:2-demthylmenaquinone methyltransferase (menaquinone 7), reversed, EC 2.1.1.163
   S-Adenosyl-L-homocysteine + proton + Menaquinone 7 → 2-Demethylmenaquinone 7 + S-Adenosyl-L-methionine  (cytosol)
   MetaNetX MNXR81103

11. 1,4-dihydroxy-2-naphthoate polyprenyltransferase, EC 2.5.1.74
   2-Demethylmenaquinone 7 + Carbon dioxide + Nicotinamide adenine dinucleotide - reduced + Diphosphate → 1,4-Dihydroxy-2-naphthoate + all-trans-Heptaprenyl diphosphate + Nicotinamide adenine dinucleotide  (cytosol)
   MetaNetX MNXR79883

12. 1,4-dihydroxy-2-naphthoate octaprenyltransferase, EC 2.5.1.74
   1,4-Dihydroxy-2-naphthoate + proton + all-trans-Octaprenyl diphosphate → 2-Demethylmenaquinol 8 + Carbon dioxide + Diphosphate  (cytosol)
   MetaNetX MNXR55224

13. S-adenosylmethione:2-demthylmenaquinole methyltransferase (menaquinone 8), EC 2.1.1.163
   2-Demethylmenaquinol 8 + S-Adenosyl-L-methionine → S-Adenosyl-L-homocysteine + proton + Menaquinol 8  (cytosol)
   MetaNetX MNXR710

14. isochorismate synthase, EC 5.4.99.6
   chorismate ⇌ Isochorismate  (cytosol)
   Genes: ERR2221140.contigs.RAST.CDS.2994 or ERR2221140.contigs.RAST.CDS.2994
   MetaNetX MNXR3070

15. 2-succinyl-5-enolpyruvyl-6-hydroxy-3-cyclohexene-1-carboxylic-acid synthase, EC 2.2.1.9
   2-Oxoglutarate + proton + Isochorismate → 2-Succinyl-5-enolpyruvyl-6-hydroxy-3-cyclohexene-1-carboxylate + Carbon dioxide  (cytosol)
   Genes: ERR2221140.contigs.RAST.CDS.2995
   MetaNetX MNXR57284

16. O-succinylbenzoate-CoA synthase, EC 4.2.1.-
   2-Succinyl-6-hydroxy-2,4-cyclohexadiene-1-carboxylate → Water + o-Succinylbenzoate  (cytosol)
   Genes: ERR2221140.contigs.RAST.CDS.2997
   MetaNetX MNXR4945

17. o-succinylbenzoate-CoA ligase, EC 6.2.1.26
   ATP + Coenzyme A + o-Succinylbenzoate → AMP + Diphosphate + O-Succinylbenzoyl-CoA  (cytosol)
   Genes: ERR2221140.contigs.RAST.CDS.2998
   MetaNetX MNXR4944

18. 1,4-dihydroxy-2-naphthoyl-CoA synthase
   proton + O-Succinylbenzoyl-CoA → 1,4-Dihydroxy-2-naphthoyl-CoA + Water  (cytosol)
   Genes: ERR2221140.contigs.RAST.CDS.2996

19. naphthoate synthase, EC 4.1.3.36
   O-Succinylbenzoyl-CoA → Coenzyme A + 1,4-Dihydroxy-2-naphthoate  (cytosol)
   Genes: ERR2221140.contigs.RAST.CDS.2996
   MetaNetX MNXR3857

Genes: ERR2221140.contigs.RAST.CDS.2996, ERR2221140.contigs.RAST.CDS.2994, ERR2221140.contigs.RAST.CDS.2995, ERR2221140.contigs.RAST.CDS.2998, ERR2221140.contigs.RAST.CDS.2997

Subsystem: Ubiquinone and other terpenoid-quinone biosynthesis